Organism: Salana multivorans. Proteins placed by automatic annotation (unreviewed entries).

Sub-pathway: CoA from (R)-pantothenate
Step 1 of 5: pantothenate kinase (EC 2.7.1.33). Genes: coaA (EDD28_1980, A0A3N2DCE8)
  (R)-pantothenate + ATP = (R)-4'-phosphopantothenate + ADP + H(+) [RHEA:16373]
Step 3 of 5: phosphopantothenoylcysteine decarboxylase (EC 4.1.1.36); phosphopantothenate--cysteine ligase (CTP) (EC 6.3.2.5). Genes: coaBC (EDD28_2990, A0A3N2D1B6)
  N-[(R)-4-phosphopantothenoyl]-L-cysteine + H(+) = (R)-4'-phosphopantetheine + CO2 [RHEA:16793]
  (R)-4'-phosphopantothenate + L-cysteine + CTP = N-[(R)-4-phosphopantothenoyl]-L-cysteine + CMP + diphosphate + H(+) [RHEA:19397]
Step 4 of 5: pantetheine-phosphate adenylyltransferase (EC 2.7.7.3). Genes: coaD (EDD28_2537, A0A3N2D032)
  (R)-4'-phosphopantetheine + ATP + H(+) = 3'-dephospho-CoA + diphosphate [RHEA:19801]
Step 5 of 5: dephospho-CoA kinase (EC 2.7.1.24). Genes: coaE (EDD28_2869, A0A3N2D0Z3)
  3'-dephospho-CoA + ATP = ADP + CoA + H(+) [RHEA:18245]

Pathway: coenzyme A biosynthesis (cofactor biosynthesis) in Salana multivorans.
